# Photosynthesis > photophosphorylation > photosystem II > assembly > regulatory protein (Psb27)

Organism: Zea mays
Source: MapMan bin assignment (MapMan store resource 537)

Genes assigned to this bin (2):
- LOC100281235 (photosystem II 11 kD protein)
- LOC100282043 (photosystem II 11 kD protein)

Identifier: 1.1.1.3.8
Parent bin: Photosynthesis > photophosphorylation > photosystem II > assembly
